Organism: Fragaria vesca
Source: MapMan bin assignment (PLAZA 5.0)

Genes assigned to this bin (2):
- FvH4_3g35420
- FvH4_5g29930

MapMan bin: Cell cycle organisation > mitosis and meiosis > sister chromatid separation > cohesin dissociation > separase (ESP1)
Identifier: 13.3.4.4.3
Parent bin: Cell cycle organisation > mitosis and meiosis > sister chromatid separation > cohesin dissociation
